One subsystem of Gut microbiome atlas model msp_1886, a genome-scale metabolic model of Atopobiaceae sp1 (metagenomic species pangenome msp_1886): 13 reactions.
The model file names no subsystems; reactions are grouped by the subsystem or pathway that their identifiers have in BiGG, VMH, KEGG or MetaCyc, so a group may be only a fragment of its pathway.

1. ATP:L-glutamate 5-phosphotransferase, EC 2.7.2.11
   ATP + L-Glutamate + H+ <-> ADP + L-Glutamyl 5-phosphate  (cytosol)

2. L-Glutamate-5-semialdehyde:NADP+ 5-oxidoreductase (phosphorylationg), EC 1.2.1.41
   NADP + Phosphate + L-Glutamate5-semialdehyde <-> NADPH + L-Glutamyl 5-phosphate  (cytosol)

3. L-Arginine iminohydrolase, EC 3.5.3.6
   H2O + L-Arginine -> NH3 + Citrulline  (cytosol)

4. L-Arginine carboxy-lyase, EC 4.1.1.19
   L-Arginine + H+ -> CO2 + Agmatine  (cytosol)

5. Agmatine iminohydrolase, EC 3.5.3.12
   H2O + Agmatine -> NH3 + N-Carbamoylputrescine  (cytosol)

6. N-Carbamoylputrescine amidohydrolase, EC 3.5.1.53
   H2O + 2 H+ + N-Carbamoylputrescine -> CO2 + NH3 + Putrescine  (cytosol)

7. Acetyl-CoA:alkane-alpha,omega-diamine N-acetyltransferase, EC 2.3.1.57
   Acetyl-CoA + Putrescine -> CoA + H+ + N-Acetylputrescine  (cytosol)

8. putrescine:pyruvate aminotransferase, EC 2.6.1.-
   Pyruvate + Putrescine <-> L-Alanine + 4-Aminobutanal  (cytosol)

9. L-Ornithine ammonia-lyase(cyclizing), EC 4.3.1.12
   Ornithine -> NH3 + H+ + L-Proline  (cytosol)

10. Carbamoyl-phosphate:L-ornithine carbamoyltransferase, EC 2.1.3.3
   Ornithine + Carbamoylphosphate -> Phosphate + 2 H+ + Citrulline  (cytosol)

11. ATP:N-acetyl-L-glutamate 5-phosphotransferase, EC 2.7.2.8
   ATP + H+ + N-Acetyl-L-glutamate <-> ADP + n-acetylglutamyl-phosphate  (cytosol)

12. 4-Guanidinobutanamide amidohydrolase, EC 3.5.1.4
   H2O + 4-Guanidinobutanamide -> NH3 + 4-Guanidinobutanoate  (cytosol)

13. N-Methylimidazolidine-2,4-dione amidohydrolase (ATP-hydrolysing), EC 3.5.2.14
   2 H2O + ATP + N-Methylhydantoin -> ADP + Phosphate + 2 H+ + N-Carbamoylsarcosine  (cytosol)

Subsystem: Arginine and proline metabolism